Organism: Teichococcus coralli. Proteins placed by automatic annotation (unreviewed entries).

Sub-pathway: phenylpyruvate from prephenate
Step 1 of 1: prephenate dehydratase (EC 4.2.1.51). Genes: E0493_16145 (A0A845BD99)
  prephenate + H(+) = 3-phenylpyruvate + CO2 + H2O [RHEA:21648]

Pathway: L-phenylalanine biosynthesis (amino-acid biosynthesis) in Teichococcus coralli.
